2751154.3 (emmamglass/ProbioticsAndWomensHealth): Glucosinolate biosynthesis
Organism: Solibaculum mannosilyticum
6 reactions and 1 gene.
The model file names no subsystems; reactions are grouped by the subsystem or pathway that their identifiers have in BiGG, VMH, KEGG or MetaCyc, so a group may be only a fragment of its pathway.
Gene identifiers with a prefix, such as ruj:E5Z56_04420, appear to be sequence matches in KEGG and can belong to other species.

1. 2-(2'-methylthio)ethylmalate hydroxymutase, EC 5.4.4.-
   2-(2'-Methylthio)ethylmalate <-> 3-(2'-Methylthio)ethylmalate  (cytosol)
   Genes: ruj:E5Z56_04420

2. 2-(3'-methylthio)heptylmalate hydroxymutase, EC 5.4.4.-
   2-(7'-Methylthio)heptylmalate <-> 3-(7'-Methylthio)heptylmalate  (cytosol)
   Genes: ruj:E5Z56_04420

3. 2-(3'-methylthio)butylmalate hydroxymutase, EC 5.4.4.-
   2-(4'-Methylthio)butylmalate <-> 3-(4'-Methylthio)butylmalate  (cytosol)
   Genes: ruj:E5Z56_04420

4. 2-(3'-methylthio)pentylmalate hydroxymutase, EC 5.4.4.-
   2-(5'-Methylthio)pentylmalate <-> 3-(5'-Methylthio)pentylmalate  (cytosol)
   Genes: ruj:E5Z56_04420

5. 2-(3'-methylthio)hexylmalate hydroxymutase, EC 5.4.4.-
   2-(6'-Methylthio)hexylmalate <-> 3-(6'-Methylthio)hexylmalate  (cytosol)
   Genes: ruj:E5Z56_04420

6. 2-(3'-methylthio)propylmalate hydroxymutase, EC 5.4.4.-
   2-(3'-Methylthio)propylmalate <-> 3-(3'-Methylthio)propylmalate  (cytosol)
   Genes: ruj:E5Z56_04420